Glycolysis in Brevibacillus parabrevis

Class: Carbohydrate degradation. Proteins placed by automatic annotation (unreviewed entries).

Sub-pathway: D-glyceraldehyde 3-phosphate and glycerone phosphate from D-glucose
Step 2 of 4: glucose-6-phosphate isomerase (EC 5.3.1.9). Genes: pgi (BPA01_16900, A0A4Y3PC47)
  alpha-D-glucose 6-phosphate = beta-D-fructose 6-phosphate [RHEA:11816]
Step 3 of 4: 6-phosphofructokinase (EC 2.7.1.11). Genes: pfkA (BPA01_02060, A0A4Y3PFI0)
  beta-D-fructose 6-phosphate + ATP = beta-D-fructose 1,6-bisphosphate + ADP + H(+) [RHEA:16109]

Sub-pathway: D-glyceraldehyde 3-phosphate from glycerone phosphate
Step 1 of 1: triose-phosphate isomerase (EC 5.3.1.1). Genes: tpi (BPA01_29190, A0A4Y3PQD8)
  D-glyceraldehyde 3-phosphate = dihydroxyacetone phosphate [RHEA:18585]

Sub-pathway: pyruvate from D-glyceraldehyde 3-phosphate
Step 2 of 5: phosphoglycerate kinase (EC 2.7.2.3). Genes: pgk (BPA01_29180, A0A4Y3PPP2)
  (2R)-3-phosphoglycerate + ATP = (2R)-3-phospho-glyceroyl phosphate + ADP [RHEA:14801]
Step 3 of 5: phosphoglycerate mutase (2,3-diphosphoglycerate-dependent) (EC 5.4.2.11); phosphoglycerate mutase (2,3-diphosphoglycerate-independent) (EC 5.4.2.12). Genes: gpmI (BPA01_29200, A0A4Y3PFP4)
  (2R)-2-phosphoglycerate = (2R)-3-phosphoglycerate [RHEA:15901]
Step 4 of 5: phosphopyruvate hydratase (EC 4.2.1.11). Genes: eno (BPA01_29210, A0A4Y3PSM1)
  (2R)-2-phosphoglycerate = phosphoenolpyruvate + H2O [RHEA:10164]
Step 5 of 5: pyruvate kinase (EC 2.7.1.40). Genes: pyk (BPA01_02070, A0A4Y3PB01)
  pyruvate + ATP = phosphoenolpyruvate + ADP + H(+) [RHEA:18157]
